# Acarbose and validamycin biosynthesis - Streptomyces violaceoruber
KEGG pathway svu00525
Organism: Streptomyces violaceoruber (Prokaryotes > Bacteria > Actinomycetota > Streptomyces)
Projected from a reference pathway through KEGG orthologs, so not all of it need apply to this organism.
Class: Metabolism > Biosynthesis of other secondary metabolites

Reactions:
  D-Glucose 1-phosphate => dTDP-glucose. dTTP + D-Glucose 1-phosphate <=> Diphosphate + dTDP-glucose (R02328, EC 2.7.7.24). Catalysed by glucose-1-phosphate thymidylyltransferase: B1H20_22665, B1H20_29875.
  dTDP-glucose => dTDP-4-oxo-6-deoxy-D-glucose. dTDP-glucose <=> dTDP-4-oxo-6-deoxy-D-glucose + H2O (R06513, EC 4.2.1.46). Catalysed by dTDP-glucose 4,6-dehydratase: B1H20_22645, B1H20_29880.

Compounds on the reference map, across all species:
D-Glucose 1-phosphate; dTDP-glucose; dTDP-4-amino-4,6-dideoxy-D-glucose; Acarbose; dTDP-4-oxo-6-deoxy-D-glucose; Validamycin A; 2-epi-5-epi-Valiolone; 2-epi-5-epi-Valiolone 7-phosphate; 5-epi-Valiolone 7-phosphate; 5-epi-Valiolone; 2-Keto-5-epi-valiolone; Valienone; Valienone 7-phosphate; Salbostatin; Cetoniacytone A; Validoxylamine A; alpha-D-Sedoheptulopyranose 7-phosphate; Acarbose 7IV-phosphate; 5-epi-Valiolol 7-phosphate; 1-epi-Valienol 7-phosphate; 1,7-Diphospho-1-epi-valienol; NDP-1-epi-valienol 7-phosphate; dTDP-acarviose-7-phosphate; 1-epi-Valienol 1-phosphate; NDP-1-epi-valienol; Salbostatin 6'-phosphate; Validamine 7-phosphate; Validone 7-phosphate; Validoxylamine A 7'-phosphate; 2-Amino-5-epi-valiolone; 2-Aminovalienone; Cetoniacytone B; Validamycin B; Valienol 1-phosphate; GDP-valienol; Valienol 7-phosphate

Related pathways:
  Pentose phosphate pathway; Amino sugar and nucleotide sugar metabolism
